Glutathione metabolism in Paracellulophaga baltica

Class: Sulfur metabolism. Proteins placed by automatic annotation (unreviewed entries).

Member: gamma-glutamyltransferase (EC 2.3.2.2); glutathione gamma-glutamate hydrolase (EC 3.4.19.13). Genes: SAMN04487992_106191 (A0A1G7HNY8)
  an N-terminal (5-L-glutamyl)-[peptide] + an alpha-amino acid = 5-L-glutamyl amino acid + an N-terminal L-alpha-aminoacyl-[peptide] [RHEA:23904]
  glutathione + H2O = L-cysteinylglycine + L-glutamate [RHEA:28807]
  an S-substituted glutathione + H2O = an S-substituted L-cysteinylglycine + L-glutamate [RHEA:59468]
